Osmoregulated periplasmic glucan (OPG) biosynthesis in Brenneria rubrifaciens

Class: Glycan metabolism. Proteins placed by automatic annotation (unreviewed entries).

Other members. Genes: mdoH (EH207_07105, A0A4P8QMY1), mdoG (EH207_07100, A0A4P8R122)
